Reactions with no subsystem in Barnesiella sp. An22 (metagenomic species pangenome msp_0310) (part 1 of 2)
Subsystem of Gut microbiome atlas model msp_0310, a genome-scale metabolic model of Barnesiella sp. An22 (metagenomic species pangenome msp_0310). It holds 440 reactions.

reaction | equation | compartment | EC | gene rule | PMID
CoA:NAD+ oxidoreductase | NADH + H+ + CoA-disulfide → NAD + 2 CoA | cytosol | 1.8.1.14 | - | -
Triphosphate phosphohydrolase | Phosphate + PPi → H2O + Triphosphate | cytosol | 3.6.1.25, 3.6.1.1 | - | -
ATP:polyphosphate phosphotransferase | ADP + H+ + Triphosphate → ATP + PPi | cytosol | 2.7.4.1 | - | -
adenylate kinase (Inorganic triphosphate) | AMP + H+ + Triphosphate ⇌ ADP + PPi | cytosol | 2.7.4.3 | - | -
Adenosine 3',5'-bisphosphate 3'(2')-phosphohydrolase | H2O + Adenosine 3-5-bisphosphate → Phosphate + AMP + H+ | cytosol | 3.1.3.7 | - | -
Acetamide amidohydrolase | H2O + Acetamide → NH3 + Acetate | cytosol | 3.5.1.4 | - | -
Acetyl-CoA:glycine C-acetyltransferase | CoA + 2-Amino-acetoacetate → Acetyl-CoA + Glycine | cytosol | 2.3.1.29 | - | -
Acetyl-CoA:maltose O-acetyltransferase | Acetyl-CoA + Maltose → CoA + Acetyl-maltose | cytosol | 2.3.1.79 | - | -
Acetyl-CoA:chloramphenicol O3-acetyltransferase | Acetyl-CoA + Chloramphenicol → CoA + Chloramphenicol 3-acetate | cytosol | 2.3.1.28 | - | -
Acyl-CoA:beta-D-galactoside 6-acetyltransferase | Acetyl-CoA + beta-D-Galactoside → CoA + 6-Acetyl-beta-D-galactoside | cytosol | 2.3.1.18 | - | -
Acetyl-CoA:heparan-alpha-D-glucosaminide N-acetyltransferase | Acetyl-CoA + Heparan sulfate alpha-D-glucosaminide ⇌ CoA + Heparan sulfate N-acetyl-alpha-D-glucosaminide | cytosol | 2.3.1.78 | - | -
D-glucose O-acetyltransferase | Acetyl-CoA + D-Glucose → CoA + 6-Acetyl-D-glucose | cytosol | 2.3.1.79 | - | -
Spermidine acetyltransferase (N8) | Acetyl-CoA + Spermidine → CoA + H+ + N8-Acetylspermidine | cytosol | 2.3.1.57 | - | -
Spermidine acetyltransferase (spermine) | 2 Acetyl-CoA + Spermine → 2 CoA + 2 H+ + N1,N12-Diacetylspermine | cytosol | 2.3.1.57 | - | -
Enoyl-CoA hydratase/aldolase | H2O + 4-Coumaroyl-CoA ⇌ Acetyl-CoA + p-Hydroxybenzaldehyde | cytosol | - | - | -
4-hydroxybenzoyl-CoA formation | H2O + NAD + CoA + 4-Coumaroyl-CoA ⇌ NADH + Acetyl-CoA + H+ + 4-hydroxybenoyl-CoA | cytosol | - | - | -
Biomass_Bacteria | 54.613 H2O + 59.98 ATP + 0.001787 NAD + 4.5e-05 NADH + 0.000335 NADPH + 0.000112 NADP + 0.000168 CoA + 0.01128 NH3 + 0.000223 FAD + 0.000223 Pyridoxal phosphate + 0.000223 S-Adenosyl-L-methionine + 0.000279 Acetyl-CoA + 0.2557 L-Glutamate + 0.000223 Heme + 0.003008 Mn2+ + 0.5953 Glycine + 0.003008 Zn2+ + 0.4991 L-Alanine + 0.2091 GTP + 0.3334 L-Lysine + 0.2342 L-Aspartate + 0.000223 GSH + 0.00376 Sulfate + 0.2874 L-Arginine + 0.1298 CTP + 0.2557 L-Glutamine + 0.2097 L-Serine + 0.000223 TPP + 0.003008 Cu2+ + 0.1493 L-Methionine + 0.1401 UTP + 0.004512 Ca2+ + 0.05523 L-Tryptophan + 0.18 L-Phenylalanine + 0.134 L-Tyrosine + 3.1e-05 Malonyl-CoA + 9.8e-05 Succinyl-CoA + 0.08899 L-Cysteine + 0.000223 Tetrahydrofolate + 0.004512 Cl- + 0.4378 L-Leucine + 0.02481 dATP + 0.03327 Putrescine + 0.0921 L-Histidine + 0.000223 5-10-Methylenetetrahydrofolate + 0.2148 L-Proline + 0.2342 L-Asparagine + 0.003008 Co2+ + 0.4119 L-Valine + 0.2465 L-Threonine + 0.000223 10-Formyltetrahydrofolate + 0.000223 Chorismate + 0.000223 Riboflavin + 0.02561 dGTP + 0.007519 Mg + 0.006744 Spermidine + 0.2823 L-Isoleucine + 0.000223 5-Methyltetrahydrofolate + 0.02561 dCTP + 0.02481 TTP + 0.000223 Siroheme + 5.5e-05 Bactoprenyl diphosphate + 0.006767 Fe2+ + 0.006767 fe3 + 0.001345 two linked disacharide tripeptide murein units (uncrosslinked, middle of chain) + 0.000605 two disacharide linked murein units, tripeptide crosslinked tetrapeptide (A2pm->D-ala) (middle of chain) + 0.005381 two linked disacharide tetrapeptide murein units (uncrosslinked, middle of chain) + 0.005448 two disacharide linked murein units, tetrapeptide corsslinked tetrapeptide (A2pm->D-ala) (middle of chain) + 0.000673 three disacharide linked murein units (tetrapeptide crosslinked tetrapeptide (A2pm->D-ala) & tetrapeptide corsslinked tetrapeptide (A2pm->D-ala)) (middle of chain) → 59.81 ADP + 58.8062 Phosphate + 0.7498 PPi + 59.81 H+ + Biomass | cytosol | - | - | -
4-hydroxybenzoate formation | H2O + 4-hydroxybenoyl-CoA ⇌ CoA + H+ + 4-Hydroxybenzoate | cytosol | - | - | -
4-hydroxy-benzyl-alcohol dehydrogenase | NAD + 4-Hydroxy-benzylalcohol ⇌ NADH + H+ + p-Hydroxybenzaldehyde | cytosol | - | - | -
Succinyl-CoA:glycine C-succinyl-transferase(decarboxylating) | Glycine + Succinyl-CoA ⇌ CoA + 2-Amino-3-oxoadipate | cytosol | 2.3.1.37 | - | -
Succinyl-CoA:glycine C-succinyl-transferase(decarboxylating) | H+ + 2-Amino-3-oxoadipate → CO2 + 5-Aminolevulinate | cytosol | 2.3.1.37 | - | -
Glycodeoxycholate amidohydrolase | H2O + Glycodeoxycholate ⇌ Glycine + Deoxycholate | cytosol | 3.5.1.24 | - | -
glycine-cleavage complex (lipoamide), mitochondrial | Glycine + H+ + Lipoamide ⇌ CO2 + S-aminomethyldihydrolipoamide | cytosol | 1.4.4.2 | - | -
glycine-cleavage system (lipoamide) irreversible, mitochondrial | Tetrahydrofolate + S-aminomethyldihydrolipoamide ⇌ NH3 + 5-10-Methylenetetrahydrofolate + Dihydrolipoamide | cytosol | 2.1.2.10 | - | -
5-Methyltetrahyfrofolate:(acceptor) oxidoreductase | 5-10-Methylenetetrahydrofolate + FADH2 ⇌ FAD + 5-Methyltetrahydrofolate | cytosol | 1.5.1.20, 1.7.99.5 | - | -
TMDSf | 5-10-Methylenetetrahydrofolate + dUMP + FMNH2 ⇌ FMN + Tetrahydrofolate + dTMP | cytosol | 2.1.1.45 | - | -
PDH2 | CoA + Pyruvate + FMN + H+ → CO2 + Acetyl-CoA + FMNH2 | cytosol | 1.2.7.1 | - | -
5,6,7,8-Tetrahydrofolate:NAD+ oxidoreductase | NAD + Tetrahydrofolate → NADH + 3 H+ + Folate | cytosol | 1.5.1.3 | - | -
5,6,7,8-Tetrahydrofolate:NADP+ oxidoreductase | NADP + Tetrahydrofolate → NADPH + 3 H+ + Folate | cytosol | 1.5.1.3 | - | -
Dihydrolipoamide:NAD+ oxidoreductase | NAD + Dihydrolipoamide ⇌ NADH + H+ + Lipoamide | cytosol | 1.8.1.4 | - | -
Taurodeoxycholate amidohydrolase | H2O + Taurodeoxycholate ⇌ Taurine + Deoxycholate | cytosol | 3.5.1.24 | - | -
ATP:D-fructose 6-phosphotransferase | ATP + D-Fructose → ADP + D-fructose-6-phosphate | cytosol | 2.7.1.1, 2.7.1.4 | - | -
Pyrophosphate:D-fructose-6-phosphate 1-phosphotransferase | PPi + D-fructose-6-phosphate → Phosphate + H+ + D-fructose-1,6-bisphosphate | cytosol | 2.7.1.90 | - | -
CTP:D-fructose-6-phosphate 1-phosphotransferase | CTP + D-fructose-6-phosphate → CDP + D-fructose-1,6-bisphosphate | cytosol | 2.7.1.11 | - | -
CTP:pyruvate O2-phosphotransferase | Phosphoenolpyruvate + CDP → Pyruvate + CTP | cytosol | 2.7.1.40 | - | -
Cystathionine L-homocysteine-lyase (deaminating) | H2O + Cystathionine ⇌ NH3 + Pyruvate + Homocysteine | cytosol | 4.4.1.8 | - | -
L-2,4-Diaminobutanoate:pyruvate aminotransferase | Pyruvate + L-2,4-Diaminobutyrate ⇌ L-Alanine + L-Aspartate4-semialdehyde | cytosol | 2.6.1.46 | - | -
N-Acetylmuramoyl-Ala amidohydrolase | H2O + N-Acetylmuramoyl-Ala ⇌ L-Alanine + N-Acetyl-D-muramoate | cytosol | 3.5.1.28 | - | -
N-Acetylmuramoyl-Ala amidohydrolase | H2O + N-Acetylmuramoyl-Ala ⇌ L-Alanine + N-Acetylmuramate | cytosol | 3.5.1.28 | - | -
2-Acetolactate pyruvate-lyase (carboxylating) | TPP + ALCTT ⇌ Pyruvate + 2-Hydroxyethyl-ThPP | cytosol | 2.2.1.6 | - | -
rxn05938 | CoA + Pyruvate + Oxidizedferredoxin → CO2 + Acetyl-CoA + H+ + Reducedferredoxin | cytosol | 1.2.7.1 | - | -
L-Glutamate:ferredoxin oxidoreductase (transaminating) | 2 L-Glutamate + Oxidizedferredoxin ⇌ 2-Oxoglutarate + L-Glutamine + 2 H+ + Reducedferredoxin | cytosol | 1.4.7.1 | - | -
4-Hydroxy-L-glutamate:2-oxoglutarate aminotransferase | 2-Oxoglutarate + 4-Hydroxy-L-glutamate ⇌ L-Glutamate + 4-Hydroxy-2-oxoglutarate | cytosol | 2.6.1.23, 2.6.1.1 | - | -
10-Formyltetrahydrofolate:L-glutamate ligase (ADP-forming) | ATP + L-Glutamate + 10-Formyltetrahydrofolate → ADP + Phosphate + H+ + 10-Formyl-THF-L-glutamate | cytosol | 6.3.2.12, 6.3.2.17 | - | -
10-Formyltetrahydrofolyl L-glutamate:L-glutamate gamma-ligase | ATP + L-Glutamate + 10-Formyl-THF-L-glutamate → ADP + Phosphate + H+ + 10-Formyl-THF-polyglutamate | cytosol | 6.3.2.17 | - | -
2-oxoglutarate synthase (rev) | CO2 + H+ + Succinyl-CoA + Reducedferredoxin ⇌ CoA + 2-Oxoglutarate + Oxidizedferredoxin | cytosol | 1.2.7.3 | - | -
rxn11732 | NADH + 2-Oxoglutarate + H+ → NAD + 2-Hydroxyglutarate | cytosol | 1.1.1.95 | - | -
Ferredoxin:NADP+ oxidoreductase | NADP + H+ + Reducedferredoxin ⇌ NADPH + Oxidizedferredoxin | cytosol | 1.18.1.2 | - | -
2-oxobutanoate:ferredoxin 2-oxidoreductase (CoA-propionylating) | CoA + 2-Oxobutyrate + Oxidizedferredoxin ⇌ CO2 + H+ + Propionyl-CoA + Reducedferredoxin | cytosol | 1.2.7.1, 1.2.7.2 | - | -
rxn90004 | Pyruvate + dCTP ⇌ Phosphoenolpyruvate + dCDP | cytosol | 2.7.1.40 | - | -
UTP:pyruvate O2-phosphotransferase | UDP + Phosphoenolpyruvate → Pyruvate + UTP | cytosol | 2.7.1.40 | - | -
rxn90005 | Pyruvate + TTP ⇌ Phosphoenolpyruvate + dTDP | cytosol | 2.7.1.40 | - | -
ITP:pyruvate O2-phosphotransferase | Phosphoenolpyruvate + IDP → Pyruvate + ITP | cytosol | 2.7.1.40 | - | -
ITP:D-fructose-6-phosphate 1-phosphotransferase | ITP + D-fructose-6-phosphate → IDP + D-fructose-1,6-bisphosphate | cytosol | 2.7.1.11 | - | -
adentylate kinase (ITP) | AMP + ITP ⇌ ADP + IDP | cytosol | 2.7.4.3 | - | -
ITP:Sedoheptulose 7-phosphate 1-phosphotransferase | ITP + Sedoheptulose7-phosphate → IDP + Sedoheptulose 1,7-bisphosphate | cytosol | 2.7.1.11 | - | -
UTP:D-fructose-6-phosphate 1-phosphotransferase | UTP + D-fructose-6-phosphate → UDP + D-fructose-1,6-bisphosphate | cytosol | 2.7.1.11 | - | -
UTP:Sedoheptulose 7-phosphate 1-phosphotransferase | UTP + Sedoheptulose7-phosphate → UDP + Sedoheptulose 1,7-bisphosphate | cytosol | 2.7.1.11 | - | -
UDP-N-acetylglucosamine diphosphorylase | UTP + N-Acetyl-D-glucosamine1-phosphate ⇌ PPi + UDP-N-acetyl-D-galactosamine | cytosol | 2.7.7.23 | - | -
UDP-N-acetyl-D-galactosamine pyrophosphohydrolase (periplasm) | H2O + UDP-N-acetyl-D-galactosamine → UMP + N-Acetyl-D-galactosamine 1-phosphate | cytosol | 3.6.1.45 | - | -
UDPMurAc(oyl-L-Ala-D-gamma-Glu-L-Lys-D-Ala-D-Ala):undecaprenyl- | Undecaprenylphosphate + UDP-N-acetylmuramoyl-L-alanyl-D-glutamyl-L-lysyl-D-alanyl-D-alanine ⇌ UMP + N-acetylmuramoyl-L-alanyl-D-glutamyl-L-lysyl-D-alanyl-D-alanine-diphosphoundecaprenol | cytosol | 2.7.8.13 | - | -
UDP-N-acetylglucosamine-N-acetylmuramyl-(pentapeptide)pyrophosphoryl-undecaprenol N-acetylglucosamine transferase | UDP-N-acetylglucosamine + N-acetylmuramoyl-L-alanyl-D-glutamyl-L-lysyl-D-alanyl-D-alanine-diphosphoundecaprenol ⇌ UDP + Undecaprenyl-diphospho-N-acetylmuramoyl-(N-acetylglucosamine)-L-alanyl-D-glutamyl-L-lysyl-D-alanyl-D-alanine | cytosol | 2.4.1.227 | - | -
Undecaprenyl-diphospho-N-acetylmuramoyl-(N-acetylglucosamine)- | ATP + NH3 + Undecaprenyl-diphospho-N-acetylmuramoyl-(N-acetylglucosamine)-L-alanyl-D-glutamyl-L-lysyl-D-alanyl-D-alanine → ADP + Phosphate + H+ + Undecaprenyl-diphospho-N-acetylmuramoyl-(N-acetylglucosamine)-L-alanyl-D-glutaminyl-L-lysyl-D-alanyl-D-alanine | cytosol | 6.3.1.2 | - | -
N-acetyl-D-galactosamine 1-phosphatase (periplasm) | H2O + N-Acetyl-D-galactosamine 1-phosphate → Phosphate + H+ + N-Acetyl-D-chondrosamine | cytosol | 3.1.3.10 | - | -
(S)-2-Aceto-2-hydroxybutanoate pyruvate-lyase (carboxylating) | 2-Oxobutyrate + 2-Hydroxyethyl-ThPP → TPP + 2-Aceto-2-hydroxybutanoate | cytosol | 2.2.1.6 | - | -
D-xylulose-5-phosphate:thiamin diphosphate | TPP + D-Xylulose5-phosphate ⇌ Glyceraldehyde3-phosphate + 2-(1,2-Dihydroxyethyl)-TPP | cytosol | 2.2.1.1, 2.2.1.3 | - | -
D-Sedoheptulose-7-phosphate:thiamin diphosphate | TPP + Sedoheptulose7-phosphate ⇌ ribose-5-phosphate + 2-(1,2-Dihydroxyethyl)-TPP | cytosol | 2.2.1.1 | - | -
thiamin diphosphatase, extracellular | 2 H2O + TPP → 2 Phosphate + 2 H+ + Thiamin | cytosol | 3.1.3.2 | - | -
CTP:Sedoheptulose 7-phosphate 1-phosphotransferase | CTP + Sedoheptulose7-phosphate → CDP + Sedoheptulose 1,7-bisphosphate | cytosol | 2.7.1.11 | - | -
CDP-diacylglycerol synthetase (n-C12:0) | CTP + 1,2-didodecanoyl-sn-glycerol 3-phosphate ⇌ PPi + CDP-1,2-didodecanoylglycerol | cytosol | 2.7.7.41 | - | -
Phosphatidylserine syntase (n-C12:0) | L-Serine + CDP-1,2-didodecanoylglycerol → CMP + H+ + phosphatidylserine didodecanoyl | cytosol | 2.7.8.8 | - | -
Phosphatidylserine decarboxylase (n-C12:0) | 2 H+ + phosphatidylserine didodecanoyl ⇌ CO2 + phosphatidylethanolamine didodecanoyl | cytosol | 4.1.1.65 | - | -
Phospholipase A1 (phosphatidylethanolamine, n-C12:0) (periplasm) | H2O + phosphatidylethanolamine didodecanoyl → H+ + ddca + 2-Acyl-sn-glycero-3-phosphoethanolamine dodecanoyl | cytosol | 3.1.1.32 | - | -
fatty-acid-CoA ligase (dodecanoate transport via vectoral Co-A coupling) | ATP + CoA + H+ + ddca → PPi + AMP + Lauroyl-CoA | cytosol | 6.2.1.3 | - | -
Phospholipase A2 (phosphatidylethanolamine, n-C12:0) (periplasm) | H2O + phosphatidylethanolamine didodecanoyl → H+ + ddca + 1-Acyl-sn-glycero-3-phosphoethanolamine dodecanoyl | cytosol | 3.1.1.4 | - | -
CDP-diacylglycerol synthetase (n-C14:0) | CTP + 1,2-ditetradecanoyl-sn-glycerol 3-phosphate ⇌ PPi + CDP-1,2-ditetradecanoylglycerol | cytosol | 2.7.7.41 | - | -
Phosphatidylserine syntase (n-C14:0) | L-Serine + CDP-1,2-ditetradecanoylglycerol → CMP + H+ + phosphatidylserine ditetradecanoyl | cytosol | 2.7.8.8 | - | -
Phosphatidylserine decarboxylase (n-C14:0) | 2 H+ + phosphatidylserine ditetradecanoyl ⇌ CO2 + phosphatidylethanolamine ditetradecanoyl | cytosol | 4.1.1.65 | - | -
Phospholipase A1 (phosphatidylethanolamine, n-C14:0) (periplasm) | H2O + phosphatidylethanolamine ditetradecanoyl → H+ + Myristic acid + 2-Acyl-sn-glycero-3-phosphoethanolamine tetradecanoyl | cytosol | 3.1.1.32 | - | -
Phospholipase A2 (phosphatidylethanolamine, n-C14:0) (periplasm) | H2O + phosphatidylethanolamine ditetradecanoyl → H+ + Myristic acid + 1-Acyl-sn-glycero-3-phosphoethanolamine tetradecanoyl | cytosol | 3.1.1.4 | - | -
CDP-diacylglycerol synthetase (n-C14:1) | CTP + 1,2-ditetradec-7-enoyl-sn-glycerol 3-phosphate ⇌ PPi + CDP-1,2-ditetradec-7-enoylglycerol | cytosol | 2.7.7.41 | - | -
Phosphatidylserine syntase (n-C14:1) | L-Serine + CDP-1,2-ditetradec-7-enoylglycerol → CMP + H+ + phosphatidylserine ditetradec-7-enoyl | cytosol | 2.7.8.8 | - | -
Phosphatidylserine decarboxylase (n-C14:1) | 2 H+ + phosphatidylserine ditetradec-7-enoyl ⇌ CO2 + phosphatidylethanolamine ditetradec-7-enoyl | cytosol | 4.1.1.65 | - | -
Phospholipase A1 (phosphatidylethanolamine, n-C14:1) (periplasm) | H2O + phosphatidylethanolamine ditetradec-7-enoyl → H+ + tetradecenoate + 2-Acyl-sn-glycero-3-phosphoethanolamine tetradec-7-enoyl | cytosol | 3.1.1.32 | - | -
fatty-acid-CoA ligase (tetradecenoate transport via vectoral Co-A coupling) | ATP + CoA + H+ + tetradecenoate → PPi + AMP + Tetradecenoyl-CoA | cytosol | 6.2.1.3 | - | -
Phospholipase A2 (phosphatidylethanolamine, n-C14:1) (periplasm) | H2O + phosphatidylethanolamine ditetradec-7-enoyl → H+ + tetradecenoate + 1-Acyl-sn-glycero-3-phosphoethanolamine tetradec-7-enoyl | cytosol | 3.1.1.4 | - | -
CDP-diacylglycerol synthetase (n-C16:0) | CTP + 1,2-dihexadecanoyl-sn-glycerol 3-phosphate ⇌ PPi + CDP-1,2-dihexadecanoylglycerol | cytosol | 2.7.7.41 | - | -
Phosphatidylserine syntase (n-C16:0) | L-Serine + CDP-1,2-dihexadecanoylglycerol → CMP + H+ + phosphatidylserine dihexadecanoyl | cytosol | 2.7.8.8 | - | -
Phosphatidylserine decarboxylase (n-C16:0) | 2 H+ + phosphatidylserine dihexadecanoyl ⇌ CO2 + phosphatidylethanolamine dihexadecanoyl | cytosol | 4.1.1.65 | - | -
Phospholipase A1 (phosphatidylethanolamine, n-C16:0) (periplasm) | H2O + phosphatidylethanolamine dihexadecanoyl → H+ + Palmitate + 2-Acyl-sn-glycero-3-phosphoethanolamine (n-C16:0) | cytosol | 3.1.1.32 | - | -
Phospholipase A2 (phosphatidylethanolamine, n-C16:0) (periplasm) | H2O + phosphatidylethanolamine dihexadecanoyl → H+ + Palmitate + 1-Acyl-sn-glycero-3-phosphoethanolamine hexadecanoyl | cytosol | 3.1.1.4 | - | -
CDP-diacylglycerol synthetase (n-C16:1) | CTP + 1,2-dihexadec-9-enoyl-sn-glycerol 3-phosphate ⇌ PPi + CDP-1,2-dihexadec-9-enoylglycerol | cytosol | 2.7.7.41 | - | -
Phosphatidylserine syntase (n-C16:1) | L-Serine + CDP-1,2-dihexadec-9-enoylglycerol → CMP + H+ + phosphatidylserine dihexadec-9-enoyl | cytosol | 2.7.8.8 | - | -
Phosphatidylserine decarboxylase (n-C16:1) | 2 H+ + phosphatidylserine dihexadec-9-enoyl ⇌ CO2 + phosphatidylethanolamine dihexadec-9enoyl | cytosol | 4.1.1.65 | - | -
Phospholipase A1 (phosphatidylethanolamine, n-C16:1) (periplasm) | H2O + phosphatidylethanolamine dihexadec-9enoyl → H+ + hexadecenoate + 2-Acyl-sn-glycero-3-phosphoethanolamine hexadec-9-enoyl | cytosol | 3.1.1.32 | - | -
fatty-acid-CoA ligase (hexadecenoate transport via vectoral Co-A coupling) | ATP + CoA + H+ + hexadecenoate → PPi + AMP + Hexadecenoyl-CoA | cytosol | 6.2.1.3 | - | -
Phospholipase A2 (phosphatidylethanolamine, n-C16:1) (periplasm) | H2O + phosphatidylethanolamine dihexadec-9enoyl → H+ + hexadecenoate + 1-Acyl-sn-glycero-3-phosphoethanolamine hexadec-9-enoyl | cytosol | 3.1.1.4 | - | -
CDP-diacylglycerol synthetase (n-C18:0) | CTP + 1,2-dioctadecanoyl-sn-glycerol 3-phosphate ⇌ PPi + CDP-1,2-dioctadecanoylglycerol | cytosol | 2.7.7.41 | - | -
Phosphatidylserine syntase (n-C18:0) | L-Serine + CDP-1,2-dioctadecanoylglycerol → CMP + H+ + phosphatidylserine dioctadecanoyl | cytosol | 2.7.8.8 | - | -
Phosphatidylserine decarboxylase (n-C18:0) | 2 H+ + phosphatidylserine dioctadecanoyl ⇌ CO2 + phosphatidylethanolamine dioctadecanoyl | cytosol | 4.1.1.65 | - | -
Phospholipase A1 (phosphatidylethanolamine, n-C18:0) (periplasm) | H2O + phosphatidylethanolamine dioctadecanoyl → H+ + ocdca + 2-Acyl-sn-glycero-3-phosphoethanolamine (n-C18:0) | cytosol | 3.1.1.32 | - | -
fatty-acid-CoA ligase (octadecanoate transport via vectoral Co-A coupling) | ATP + CoA + H+ + ocdca → PPi + AMP + strcoa | cytosol | 6.2.1.3 | - | -
stearoyl-1-acylglycerol-3-phosphate O-acyltransferase | strcoa + 1-octadecanoyl-sn-glycerol 3-phosphate → CoA + 1,2-dioctadecanoyl-sn-glycerol 3-phosphate | cytosol | 2.3.1.51 | - | -
Phospholipase A1 (phosphatidate, n-C18:0) (periplasm) | H2O + 1,2-dioctadecanoyl-sn-glycerol 3-phosphate → H+ + ocdca + 2-octadecanoyl-sn-glycerol 3-phosphate | cytosol | 3.1.1.32 | - | -
Phospholipase A2 (phosphatidylethanolamine, n-C18:0) (periplasm) | H2O + phosphatidylethanolamine dioctadecanoyl ⇌ 3 H+ + ocdca + L-2-Lysophosphatidylethanolamine | cytosol | 3.1.1.4 | - | -
Phospholipase A2 (phosphatidate, n-C18:0) (periplasm) | H2O + 1,2-dioctadecanoyl-sn-glycerol 3-phosphate → H+ + ocdca + 1-octadecanoyl-sn-glycerol 3-phosphate | cytosol | 3.1.1.4 | - | -
1-octadecanoyl-sn-glycerol 3-phosphate O-acyltransferase (n-C18:0) | Octadecanoyl-ACP + 1-octadecanoyl-sn-glycerol 3-phosphate → ACP + 1,2-dioctadecanoyl-sn-glycerol 3-phosphate | cytosol | 2.3.1.51 | - | -
1-tetradec-7-enoyl-sn-glycerol 3-phosphate O-acyltransferase (n-C14:1) | Tetradecenoyl-ACP + 1-tetradec-7-enoyl-sn-glycerol 3-phosphate ⇌ ACP + 1,2-ditetradec-7-enoyl-sn-glycerol 3-phosphate | cytosol | 2.3.1.51 | - | -
1-octadec-7-enoyl-sn-glycerol 3-phosphate O-acyltransferase (n-C18:1) | Octadecenoyl-ACP + 1-octadec-11-enoyl-sn-glycerol 3-phosphate ⇌ ACP + 1,2-dioctadec-11-enoyl-sn-glycerol 3-phosphate | cytosol | 2.3.1.51 | - | -
CDP-diacylglycerol synthetase (n-C18:1) | CTP + 1,2-dioctadec-11-enoyl-sn-glycerol 3-phosphate ⇌ PPi + CDP-1,2-dioctadec-11-enoylglycerol | cytosol | 2.7.7.41 | - | -
Phosphatidylserine syntase (n-C18:1) | L-Serine + CDP-1,2-dioctadec-11-enoylglycerol → CMP + H+ + phosphatidylserine dioctadec-11-enoyl | cytosol | 2.7.8.8 | - | -
Phosphatidylserine decarboxylase (n-C18:1) | 2 H+ + phosphatidylserine dioctadec-11-enoyl ⇌ CO2 + phosphatidylethanolamine dioctadec-11-enoyl | cytosol | 4.1.1.65 | - | -
Phospholipase A1 (phosphatidylethanolamine, n-C18:1) (periplasm) | H2O + phosphatidylethanolamine dioctadec-11-enoyl → H+ + octadecenoate + 2-Acyl-sn-glycero-3-phosphoethanolamine octadec-11-enoyl | cytosol | 3.1.1.32 | - | -
fatty-acid-CoA ligase (octadecenoate transport via vectoral Co-A coupling) | ATP + CoA + H+ + octadecenoate → PPi + AMP + Octadecenoyl-CoA | cytosol | 6.2.1.3 | - | -
Phospholipase A2 (phosphatidylethanolamine, n-C18:1) (periplasm) | H2O + phosphatidylethanolamine dioctadec-11-enoyl → H+ + L-2-Lysophosphatidylethanolamine + octadecenoate | cytosol | 3.1.1.4 | - | -
Phospholipase A1 (phosphatidate, n-C18:1) (periplasm) | H2O + 1,2-dioctadec-11-enoyl-sn-glycerol 3-phosphate → H+ + octadecenoate + 2-octadec-11-enoyl-sn-glycerol 3-phosphate | cytosol | 3.1.1.32 | - | -
Phospholipase A2 (phosphatidate, n-C18:1) (periplasm) | H2O + 1,2-dioctadec-11-enoyl-sn-glycerol 3-phosphate → H+ + octadecenoate + 1-octadec-11-enoyl-sn-glycerol 3-phosphate | cytosol | 3.1.1.4 | - | -
Phospholipase A1 (phosphatidate, n-C14:1) (periplasm) | H2O + 1,2-ditetradec-7-enoyl-sn-glycerol 3-phosphate → H+ + tetradecenoate + 2-tetradec-7-enoyl-sn-glycerol 3-phosphate | cytosol | 3.1.1.32 | - | -
Phospholipase A2 (phosphatidate, n-C14:1) (periplasm) | H2O + 1,2-ditetradec-7-enoyl-sn-glycerol 3-phosphate → H+ + tetradecenoate + 1-tetradec-7-enoyl-sn-glycerol 3-phosphate | cytosol | 3.1.1.4 | - | -
ribonucleoside-triphosphate reductase (CTP) (flavodoxin) | CTP + flavodoxin (reduced) ⇌ H2O + dCTP + flavodoxin (oxidized) | cytosol | - | - | -
flavodoxin reductase (NADPH) | NADPH + H+ + flavodoxin (oxidized) ⇌ NADP + flavodoxin (reduced) | cytosol | 1.18.1.2 | - | -
ribonucleoside-triphosphate reductase (ATP) (flavodoxin) | ATP + flavodoxin (reduced) ⇌ H2O + dATP + flavodoxin (oxidized) | cytosol | - | - | -
rxn90003 | H+ + dATP + 3-Phosphoglycerate ⇌ dADP + 1,3-Bisphospho-D-glycerate | cytosol | 2.7.2.3 | - | -
rxn90002 | H+ + 3-Phosphoglycerate + dGTP ⇌ 1,3-Bisphospho-D-glycerate + dGDP | cytosol | 2.7.2.3 | - | -
phosphopantothenate-cysteine ligase | CTP + L-Cysteine + 4-phosphopantothenate → Phosphate + H+ + CDP + (R)-4'-Phosphopantothenoyl-L-cysteine | cytosol | 6.3.2.5 | - | -
isoheptadecanoyl-phosphatidate cytidylyltransferase | CTP + 1,2-diisoheptadecanoyl-sn-glycerol 3-phosphate ⇌ PPi + CDP-1,2-diisoheptadecanoylglycerol | cytosol | 2.7.7.41 | - | -
isoheptadecanoyl-CDPdiacylglycerol-serine O-phosphatidyltransferase | L-Serine + CDP-1,2-diisoheptadecanoylglycerol → CMP + H+ + Diisoheptadecanoylphosphatidylserine | cytosol | 2.7.8.8 | - | -
anteisoheptadecanoyl-phosphatidate cytidylyltransferase | CTP + 1,2-dianteisoheptadecanoyl-sn-glycerol 3-phosphate ⇌ PPi + CDP-1,2-dianteisoheptadecanoylglycerol | cytosol | 2.7.7.41 | - | -
anteisoheptadecanoyl-CDPdiacylglycerol-serine O-phosphatidyltransferase | L-Serine + CDP-1,2-dianteisoheptadecanoylglycerol → CMP + H+ + Dianteisoheptadecanoylphosphatidylserine | cytosol | 2.7.8.8 | - | -
isotetradecanoyl-phosphatidate cytidylyltransferase | CTP + 1,2-diisotetradecanoyl-sn-glycerol 3-phosphate ⇌ PPi + CDP-1,2-diisotetradecanoylglycerol | cytosol | 2.7.7.41 | - | -
isotetradecanoyl-CDPdiacylglycerol-serine O-phosphatidyltransferase | L-Serine + CDP-1,2-diisotetradecanoylglycerol → CMP + H+ + Diisotetradecanoylphosphatidylserine | cytosol | 2.7.8.8 | - | -
isopentadecanoyl-phosphatidate cytidylyltransferase | CTP + 1,2-diisopentadecanoyl-sn-glycerol 3-phosphate ⇌ PPi + CDP-1,2-diisopentadecanoylglycerol | cytosol | 2.7.7.41 | - | -
isopentadecanoyl-CDPdiacylglycerol-serine O-phosphatidyltransferase | L-Serine + CDP-1,2-diisopentadecanoylglycerol → CMP + H+ + Diisopentadecanoylphosphatidylserine | cytosol | 2.7.8.8 | - | -
anteisopentadecanoyl-phosphatidate cytidylyltransferase | CTP + 1,2-dianteisopentadecanoyl-sn-glycerol 3-phosphate ⇌ PPi + CDP-1,2-dianteisopentadecanoylglycerol | cytosol | 2.7.7.41 | - | -
anteisopentadecanoyl-CDPdiacylglycerol-serine O-phosphatidyltransferase | L-Serine + CDP-1,2-dianteisopentadecanoylglycerol → CMP + H+ + Dianteisopentadecanoylphosphatidylserine | cytosol | 2.7.8.8 | - | -
isohexadecanoyl-phosphatidate cytidylyltransferase | CTP + 1,2-diisohexadecanoyl-sn-glycerol 3-phosphate ⇌ PPi + CDP-1,2-diisohexadecanoylglycerol | cytosol | 2.7.7.41 | - | -
isohexadecanoyl-CDPdiacylglycerol-serine O-phosphatidyltransferase | L-Serine + CDP-1,2-diisohexadecanoylglycerol → CMP + H+ + Diisohexadecanoylphosphatidylserine | cytosol | 2.7.8.8 | - | -
D-Glucose-6-phosphate ketol-isomerase | D-glucose-6-phosphate ⇌ D-fructose-6-phosphate | cytosol | 5.3.1.9 | - | -
D-Mannose-6-phosphate ketol-isomerase | D-mannose-6-phosphate ⇌ D-fructose-6-phosphate | cytosol | 5.3.1.8 | - | -
Glycerophosphodiester glycerophosphohydrolase | H2O + Glycerophosphodiester → Alcohol + Glycerol-3-phosphate | cytosol | 3.1.4.46 | - | -
thiol-containing-reductant:hydroperoxide oxidoreductase | H2O + Alcohol + R-S-S-R → 2 RSH + ROOH | cytosol | 1.11.1.15 | - | -
thiol-containing-reductant:hydroperoxide oxidoreductase | 2 RSH + ROOH ⇌ H2O + ROH + R-S-S-R | cytosol | 1.11.1.15 | - | -
Glycerone phosphate phosphohydrolase (alkaline optimum) | H2O + Glycerone-phosphate → Phosphate + H+ + Glycerone | cytosol | 3.1.3.1 | - | -
Dethiobiotin:sulfur sulfurtransferase | 2 S + Dethiobiotin → BIOT + H2S | cytosol | 2.8.1.6 | - | -
Biotin:apo-[acetyl-CoA:carbondioxide ligase (ADP-forming)] ligase | ATP + H+ + BIOT + Apo-[acetyl-CoA carboxylase] → PPi + AMP + Holo-[acetyl-CoA carboxylase] | cytosol | 6.3.4.15 | - | -
protein N6-(octanoyl)lysine:sulfur sulfurtransferase | 2 S-Adenosyl-L-methionine + 2 H2S + Protein N6-(octanoyl)lysine → 2 L-Methionine + 2 5'-Deoxyadenosine + Protein N6-(lipoyl)lysine | cytosol | 2.8.1.8 | - | -
Formate acetyltransferase-glycine | S-Adenosyl-L-methionine + Dihydroflavodoxin + [Formate C-acetyltransferase]-glycine ⇌ L-Methionine + 5'-Deoxyadenosine + Flavodoxin semiquinone + [Formate C-acetyltransferase]-glycin-2-yl radical | cytosol | 1.97.1.4 | - | -
sn-Glycero-3-phospho-1-inositol glycerophosphohydrolase | H2O + sn-glycero-3-Phospho-1-inositol → Glycerol-3-phosphate + L-Inositol | cytosol | 3.1.4.44, 3.1.4.46 | - | -
Phenol sulfate sulfohydrolase | H2O + Arylsulfate → Sulfate + H+ + Phenol | cytosol | 3.1.6.1 | - | -
S-(5-deoxy-D-ribos-5-yl)-L-homocysteine homocysteine-lyase | H2O + S-Ribosylhomocysteine → D-Ribose + Homocysteine | cytosol | 4.4.1.21 | - | -
Lactose 6-phosphate galactohydrolase | H2O + Lactose-6-phosphate → Phosphate + H+ + LACT | cytosol | 3.2.1.23 | - | -
Lactose galactohydrolase | H2O + LACT → D-Glucose + Galactose | cytosol | 3.2.1.108, 3.2.1.23 | - | -
Amylomaltase (maltohexaose) | Maltose + Maltohexaose ⇌ D-Glucose + Maltoheptaose | cytosol | 2.4.1.25 | - | -
Glucokinase | ATP + D-Glucose → ADP + beta-D-Glucose 6-phosphate | cytosol | 2.7.1.2 | - | -
beta-glucosidase (methyl-alpha-D-glucoside) | H2O + alpha-Methyl-D-glucoside ⇌ D-Glucose + Methanol | cytosol | 3.2.1.21 | - | -
beta-glucosidase | H2O + beta-Methylglucoside ⇌ D-Glucose + Methanol | cytosol | 3.2.1.21 | - | -
Protein-L-glutamate-O4-methyl-ester acylhydrolase | H2O + Protein glutamate methyl ester ⇌ H+ + Methanol + Protein glutamate | cytosol | 3.1.1.61 | - | -
S-Adenosyl-L-methionine:protein-L-glutamate O-methyltransferase | S-Adenosyl-L-methionine + Protein glutamate → S-Adenosyl-homocysteine + Protein glutamate methyl ester | cytosol | 2.1.1.80 | - | -
uroporphyrinogen methyltransferase | 2 S-Adenosyl-L-methionine + UroporphyrinogenIII ⇌ 2 S-Adenosyl-homocysteine + 4 H+ + Sirohydrochlorin | cytosol | 2.1.1.107 | - | -
sirohydrochlorin ferrochelatase | Fe2+ + Sirohydrochlorin ⇌ 2 H+ + Siroheme | cytosol | - | - | -
aldose-1-epimerase | beta D-Galactose ⇌ Galactose | cytosol | 5.1.3.3 | - | -
N-Acyl-O-acetylneuraminate O-acetylesterase | H2O + N-Acetyl-O-acetylneuraminate → Acetate + H+ + Neu5Ac | cytosol | 3.1.1.53 | - | -
N-Sulfo-D-glucosamine sulfohydrolase | H2O + N-Sulfo-D-glucosamine → Sulfate + GLUM | cytosol | 3.10.1.1 | - | -
Pyrimidine-5'-nucleotide phosphoribo(deoxyribo)hydrolase | H2O + Pyrimidine 5'-nucleotide → 3 H+ + ribose-5-phosphate + Pyrimidine | cytosol | 3.2.2.10 | - | -
Purine nucleoside:orthophosphate ribosyltransferase | Phosphate + H+ + Nebularine ⇌ Purine + Ribose 1-phosphate | cytosol | 2.4.2.1 | - | -
Shikimate:NADP+ 5-oxidoreductase | NADPH + H+ + 5-Dehydroshikimate → NADP + Shikimate | cytosol | 1.1.1.25 | - | -
5alpha-cholestan-3-one:NADP+ delta7-oxidoreductase | NADPH + H+ + Cholestenone → NADP + 5alpha-Cholestan-3-one | cytosol | 1.3.1.22 | - | -
D-O-Phosphoserine phosphohydrolase | H2O + D-O-Phosphoserine → Phosphate + H+ + D-Serine | cytosol | 3.1.3.3 | - | -
2-Propyn-1-al:NAD+ oxidoreductase | H2O + NAD + 2-Propyn-1-al → NADH + 2 H+ + Propynoate | cytosol | 1.2.1.3 | - | -
dTDPglucose 4-epimerase | dTDPglucose ⇌ dTDP-galactose | cytosol | 5.1.3.2 | - | -
2-Acetolactate methylmutase | 2-Oxo-3-hydroxyisovalerate → ALCTT | cytosol | 5.4.99.3, 1.1.1.86 | - | -
1-Palmitoylglycerol-3-phosphate:NADP+ oxidoreductase | NADPH + H+ + Palmitoylglycerone phosphate → NADP + 1-Palmitoylglycerol 3-phosphate | cytosol | 1.1.1.101 | - | -
Galactosylglycerol galactohydrolase | H2O + Galactosylglycerol → Glycerol + Galactose | cytosol | 3.2.1.23 | - | -
Digalactosylceramide galactohydrolase | H2O + Digalactosylceramide → Galactose + Cerebroside | cytosol | 3.2.1.22 | - | -
Trihexosylceramide N-acetylhexosaminohydrolase | H2O + Globoside → N-Acetyl-D-chondrosamine + Trihexosylceramide | cytosol | 3.2.1.52 | - | -
3-Phospho-D-erythronate hydro-lyase | 3-Phospho-D-erythronate ⇌ H2O + Phosphoenol-4-deoxy-3-tetrulosonate | cytosol | 4.2.1.11 | - | -
(S)-4-Amino-5-oxopentanoate:NADP+ 5-oxidoreductase | NADP + Phosphate + L-Glutamate1-semialdehyde ⇌ NADPH + L-Glutamyl 1-phosphate | cytosol | 1.2.1.41 | - | -
Androstan-3alpha,17beta-diol:NAD+ oxidoreductase | NADH + H+ + Androstanolone → NAD + Androstan-3alpha,17beta-diol | cytosol | 1.1.1.53 | - | -
Glycoprotein-N-acetyl-D-glucosaminyl-phospho-D-mannose | H2O + Glycoprotein N-acetyl-D-glucosaminyl-phospho-D-mannose → N-Acetyl-D-glucosamine + Glycoprotein phospho-D-mannose | cytosol | 3.1.4.45 | - | -
3beta-hydroxy-4beta-methyl-5alpha-cholest-7-ene-4alpha- | NAD + 3beta-Hydroxy-4beta-methyl-5alpha-cholest-7-ene-4alpha-carboxylate ⇌ NADH + CO2 + 4alpha-Methyl-5alpha-cholest-7-en-3-one | cytosol | 1.1.1.170 | - | -
3beta-hydroxy-4beta-methyl-5alpha-cholest-7-ene-4alpha- | NADP + 3beta-Hydroxy-4beta-methyl-5alpha-cholest-7-ene-4alpha-carboxylate ⇌ NADPH + CO2 + 4alpha-Methyl-5alpha-cholest-7-en-3-one | cytosol | 1.1.1.170 | - | -
UDPgalactose:beta-D-galactosyl-1,4-N-acetyl-D-glucosamine | UDP-galactose + N-Acetyllactosamine ⇌ UDP + alpha-D-Galactosyl-1,3-beta-D-galactosyl-1,4-N-acetyl-D-glucosamine | cytosol | 2.4.1.87 | - | -
UDPgalactose:beta-D-galactosyl-beta-1,4-N-acetyl-D-glucosaminyl- | UDP-galactose + beta-D-Galactosyl-beta-1,4-N-acetyl-D-glucosaminylglycopeptide ⇌ UDP + alpha-D-Galactosyl-1,3-D-galactosylbeta-1,4-N-acetyglucosaminyl- glycopeptide | cytosol | 2.4.1.87 | - | -
ATP:L-methione S-adenosyltransferase | H2O + ATP + Selenomethionine ⇌ Phosphate + PPi + Se-Adenosylselenomethionine | cytosol | 2.5.1.6 | - | -
dTDP-6-deoxy-L-mannose:NADP+ 4-oxidoreductase | NADPH + H+ + GDP-4-oxo-L-rhamnose → NADP + GDP-L-rhamnose | cytosol | 1.1.1.133 | - | -
rxn03282 | NAD + 5beta-Cholestane-3alpha,7alpha,26-triol ⇌ NADH + H+ + 3alpha,7alpha-Dihydroxy-5beta-cholestan-26-al | cytosol | 1.1.1.1 | - | -
3alpha,7alpha-Dihydroxy-5beta-cholestan-26-al:NAD+ oxidoreductase | H2O + NAD + 3alpha,7alpha-Dihydroxy-5beta-cholestan-26-al → NADH + 2 H+ + 3alpha,7alpha-Dihydroxy-5beta-cholestanate | cytosol | 1.2.1.3 | - | -
Bilirubin beta-diglucuronide glucuronosohydrolase | 2 H2O + 4 H+ + Bilirubin-bisglucuronoside → 2 Glucuronate + D-Urobilinogen | cytosol | 3.2.1.31 | - | -
Bilirubin beta-diglucuronide glucuronosohydrolase | 2 H2O + 6 H+ + Bilirubin-bisglucuronoside + Donor ⇌ 2 Glucuronate + D-Urobilinogen + Oxidized donor | cytosol | 1.-.-.-, 3.2.1.31 | - | -
Undecaprenyl-diphospho-N-acetylmuramoyl-(N-acetylglucosamine)- | ATP + NH3 + Undecaprenyl-diphospho-N-acetylmuramoyl--N-acetylglucosamine-L-ala-D-glu-meso-2-6-diaminopimeloyl-D-ala-D-ala → ADP + Phosphate + H+ + Undecaprenyl-diphospho-N-acetylmuramoyl-(N-acetylglucosamine)-L-alanyl-D-glutaminyl-meso-2,6-diaminopimeloyl-D-alanyl-D-alanine | cytosol | 6.3.1.2 | - | -
Gal-beta1->3GalNAc-beta1->4Gal-beta1->4Glc-beta1->1'Cer | H2O + GA1 → Galactose + GA2 | cytosol | 3.2.1.23 | - | -
beta-D-Galactosyl-1,4-beta-D-glucosylceramide | H2O + GA2 → N-Acetyl-D-chondrosamine + LacCer | cytosol | 3.2.1.52 | - | -
Acylneuraminyl hydrolase | H2O + GQ1 → Neu5Ac + GT1b | cytosol | 3.2.1.18 | - | -
rxn03467 | H2O + GT1b → Neu5Ac + GD1b | cytosol | 3.2.1.18 | - | -
rxn03548 | trans-3-Chloro-2-propene-1-ol → 2 H+ + 3-Chloroallyl aldehyde | cytosol | 1.1.1.1 | - | -
ADPglucose:sn-glycerol-3-phosphate 2-beta-D-glucosyltransferase | H2O + 3-Chloroallyl aldehyde → 3 H+ + cis-3-Chloroacrylic acid | cytosol | 1.2.1.3 | - | -
rxn03549 | cis-3-Chloro-2-propene-1-ol → 2 H+ + 3-Chloroallyl aldehyde | cytosol | 1.1.1.1 | - | -
rxn04286 | dTDP-4-oxo-6-deoxy-D-glucose ⇌ dTDP-3-oxo-6-deoxy-D-glucose | cytosol | - | - | -
rxn04866 | NADPH + H+ + GDP-4-keto-6-L-deoxygalactose → NADP + GDP-L-fucose | cytosol | 1.1.1.271 | - | -
CoA:NADP+ oxidoreductase | NADPH + H+ + CoA-disulfide → NADP + 2 CoA | cytosol | 1.8.1.14 | - | -
di-trans,poly-cis-decaprenyl-diphosphate:isopentenyl-diphosphate | Isopentenyldiphosphate + all trans Decaprenyl diphosphate → PPi + Bactoprenyl diphosphate | cytosol | 2.5.1.31 | - | -
murein polymerizing transglycosylase 2 (three linked units) | Undecaprenyl-diphospho-N-acetylmuramoyl--N-acetylglucosamine-L-ala-D-glu-meso-2-6-diaminopimeloyl-D-ala-D-ala + two linked disacharide pentapeptide murein units (uncrosslinked, middle of chain) ⇌ Bactoprenyl diphosphate + three linked disacharide pentapeptide murein units (uncrosslinked, middle of chain) | cytosol | - | - | -
murein crosslinking transpeptidase 1A:(A2pm->D-ala) (periplasm) | three linked disacharide pentapeptide murein units (uncrosslinked, middle of chain) ⇌ 2 D-Alanine + three disacharide linked murein units (pentapeptide crosslinked tetrapeptide (A2pm->D-ala) tetrapeptide corsslinked tetrapeptide (A2pm->D-ala)) (middle of chain) | cytosol | - | - | -
murein D,D-carboxypeptidase (murein5px4p) (periplasm) | H2O + two disacharide linked murein units, pentapeptide crosslinked tetrapeptide (A2pm->D-ala) (middle of chain) ⇌ D-Alanine + two disacharide linked murein units, tetrapeptide corsslinked tetrapeptide (A2pm->D-ala) (middle of chain) | cytosol | 3.4.16.4 | - | -
murein D,D-carboxypeptidase (murein5px4px4p) (periplasm) | H2O + three disacharide linked murein units (pentapeptide crosslinked tetrapeptide (A2pm->D-ala) tetrapeptide corsslinked tetrapeptide (A2pm->D-ala)) (middle of chain) ⇌ D-Alanine + three disacharide linked murein units (tetrapeptide crosslinked tetrapeptide (A2pm->D-ala) & tetrapeptide corsslinked tetrapeptide (A2pm->D-ala)) (middle of chain) | cytosol | 3.4.16.4 | - | -
murein D,D-carboxypeptidase (murein5p5p) (periplasm) | H2O + two linked disacharide pentapeptide murein units (uncrosslinked, middle of chain) ⇌ D-Alanine + two linked disacharide pentapeptide and tetrapeptide murein units (uncrosslinked, middle of chain) | cytosol | 3.4.16.4 | - | -
murein D,D-carboxypeptidase (murein5p4p) (periplasm) | H2O + two linked disacharide pentapeptide and tetrapeptide murein units (uncrosslinked, middle of chain) ⇌ D-Alanine + two linked disacharide tetrapeptide murein units (uncrosslinked, middle of chain) | cytosol | 3.4.16.4 | - | -
murein D,D-carboxypeptidase (murein5p3p) (periplasm) | H2O + two linked disacharide pentapeptide and tripeptide murein units (uncrosslinked, middle of chain) ⇌ D-Alanine + two linked disacharide tetrapeptide and tripeptide murein units (uncrosslinked, middle of chain) | cytosol | 3.4.16.4 | - | -
murein L,D-carboxypeptidase (murein4p4p) (periplasm) | H2O + two linked disacharide tetrapeptide murein units (uncrosslinked, middle of chain) ⇌ D-Alanine + two linked disacharide tetrapeptide and tripeptide murein units (uncrosslinked, middle of chain) | cytosol | 3.4.17.13 | - | -
murein L,D-carboxypeptidase (murein4p3p) (periplasm) | H2O + two linked disacharide tetrapeptide and tripeptide murein units (uncrosslinked, middle of chain) ⇌ D-Alanine + two linked disacharide tripeptide murein units (uncrosslinked, middle of chain) | cytosol | 3.4.17.13 | - | -
murein D,D-endopeptidase (murein5px4p) (periplasm) | H2O + two disacharide linked murein units, pentapeptide crosslinked tetrapeptide (A2pm->D-ala) (middle of chain) ⇌ two linked disacharide pentapeptide and tetrapeptide murein units (uncrosslinked, middle of chain) | cytosol | - | - | -
5'-ribonucleotide phosphohydrolase | H2O + 5'-Ribonucleotide → Phosphate + H+ + Ribonucleoside | cytosol | 3.1.3.5 | - | -
FACOAL140(ISO) | ATP + CoA + H+ + fa1 → PPi + AMP + fa1coa | cytosol | 6.2.1.3 | - | -